Organism: Prevotella heparinolytica. Proteins placed by automatic annotation (unreviewed entries).

Other members. Genes: EII33_08715 (A0A3P2A4D3)

Pathway: L-methionine biosynthesis via salvage pathway (amino-acid biosynthesis) in Prevotella heparinolytica.
